Protein export - Gymnogyps californianus (California condor)
KEGG pathway gcl03060
Organism: Gymnogyps californianus (California condor) (Eukaryotes > Animals > Birds > Accipitriformes)
Genes are placed on KEGG's reference pathway by orthology. The organism may not use every step.
Class: Genetic Information Processing > Folding, sorting and degradation

The protein export is the active transport of proteins from the cytoplasm to the exterior of the cell, or to the periplasmic compartment in Gram-negative bacteria. The sec dependent pathway is the general protein export system that transports newly synthesized proteins into or across the cell membrane. The translocation channel is formed from a conserved trimeric membrane protein complex, called the Sec61/SecY complex. The twin-arginine translocation (Tat) pathway is another protein transport system that transports folded proteins in bacteria, archaea, and chloroplasts. Many Tat systems comprise three functionally different membrane proteins, TatA, TatB, and TatC, but TatA and TatE seem to have overlapping functions, with TatA having by far the more important role.

Genes:
SRP54 (127016420): signal recognition particle 54 kDa protein isoform X1 [K03106; EC 3.6.5.4]
SEC61A2 (127017099): protein transport protein Sec61 subunit alpha isoform X1 [K10956]
SEC61A1 (127021508): protein transport protein Sec61 subunit alpha [K10956]
SEC61B (127013100): protein transport protein Sec61 subunit beta [K09481]
SEC61G (127012781): protein transport protein Sec61 subunit gamma [K07342]
SEC62 (127020363): translocation protein SEC62 isoform X1 [K12275]
SEC63 (127014305): translocation protein SEC63 homolog isoform X1 [K09540]
HSPA5 (127023758): endoplasmic reticulum chaperone BiP [K09490; EC 5.6.1.10]
SRP9 (127015163): signal recognition particle 9 kDa protein [K03109]
SRP14 (127017340): signal recognition particle 14 kDa protein [K03104]
SRP72 (127016071): signal recognition particle subunit SRP72 [K03108]
SRP68 (127024078): signal recognition particle subunit SRP68 isoform X1 [K03107]
SRP19 (127027720): signal recognition particle 19 kDa protein isoform X1 [K03105]
SRPRA (127025783): signal recognition particle receptor subunit alpha isoform X1 [K13431]
GET4 (127022490): Golgi to ER traffic protein 4 homolog isoform X1 [K23387]
SGTA (127025549): small glutamine-rich tetratricopeptide repeat-containing protein alpha [K16365]
GET1 (127025547): guided entry of tail-anchored proteins factor 1 [K22384]
TMEM208 (127021308): LOW QUALITY PROTEIN: transmembrane protein 208 [K27164]
SPCS1 (127021457): signal peptidase complex subunit 1 [K12946; EC 3.4.-.-]
SPCS2 (127019894): signal peptidase complex subunit 2 [K12947; EC 3.4.-.-]
SPCS3 (127015781): signal peptidase complex subunit 3 [K12948; EC 3.4.-.-]
SEC11A (127020592): signal peptidase complex catalytic subunit SEC11A isoform X1 [K13280; EC 3.4.21.89]
SEC11C (127027420): signal peptidase complex catalytic subunit SEC11C [K13280; EC 3.4.21.89]
IMMP1L (127016433): mitochondrial inner membrane protease subunit 1 [K09647; EC 3.4.21.-]
IMMP2L (127029301): mitochondrial inner membrane protease subunit 2 [K09648; EC 3.4.21.-]
